# Arginine biosynthesis - Gracilinanus agilis (agile gracile opossum)
KEGG pathway gas00220
Organism: Gracilinanus agilis (agile gracile opossum) (Eukaryotes > Animals > Mammals > Didelphimorphia)
Derived from the reference map by orthology, which does not show that the pathway is active here.
Class: Metabolism > Amino acid metabolism

## Urea cycle (module M00029, complete in this genome)
1. Ammonia => Carbamoyl phosphate. 2 ATP + Ammonia + CO2 + H2O <=> 2 ADP + Orthophosphate + Carbamoyl phosphate (R00149, EC 6.3.4.16). Catalysed by carbamoyl-phosphate synthase (ammonia): CPS1 (123242723).
2. Carbamoyl phosphate + L-Ornithine => L-Citrulline. Carbamoyl phosphate + L-Ornithine <=> Orthophosphate + L-Citrulline (R01398, EC 2.1.3.3). Catalysed by ornithine carbamoyltransferase: OTC (123242426).
3. L-Citrulline + L-Aspartate => N-(L-Arginino)succinate. ATP + L-Citrulline + L-Aspartate <=> AMP + Diphosphate + N-(L-Arginino)succinate (R01954, EC 6.3.4.5). Catalysed by argininosuccinate synthase: ASS1 (123233625).
4. N-(L-Arginino)succinate => L-Arginine + Fumarate. N-(L-Arginino)succinate <=> Fumarate + L-Arginine (R01086, EC 4.3.2.1). Catalysed by argininosuccinate lyase: ASL (123246825).
5. L-Arginine => L-Ornithine + Urea. L-Arginine + H2O <=> L-Ornithine + Urea (R00551, EC 3.5.3.1). Catalysed by arginase: ARG2 (123237721), ARG1 (123247911).

## Ornithine-ammonia cycle (module M00978, partly present)
1. Ammonia => L-Glutamine. ATP + L-Glutamate + Ammonia <=> ADP + Orthophosphate + L-Glutamine (R00253, EC 6.3.1.2). Catalysed by glutamine synthetase: 123235026, GLUL (123247228).
2. L-Glutamine => Carbamoyl phosphate. 2 ATP + L-Glutamine + HCO3- + H2O <=> 2 ADP + Orthophosphate + L-Glutamate + Carbamoyl phosphate (R00575, EC 6.3.5.5). Catalysed by carbamoyl-phosphate synthase / aspartate carbamoyltransferase / dihydroorotase: CAD (123234990).
3. Carbamoyl phosphate => L-Citrulline. Reaction R01398 (OTC), as in step 2 of module M00029.
4. L-Citrulline => N-(L-Arginino)succinate. Reaction R01954 (ASS1), as in step 3 of module M00029.
5. N-(L-Arginino)succinate => L-Arginine. Reaction R01086 (ASL), as in step 4 of module M00029.
6. L-Arginine => CO2 + Ammonia. Reaction R13308. No gene is listed for this step.

## Further reactions
L-Glutamate => N-Acetyl-L-glutamate. Acetyl-CoA + L-Glutamate <=> CoA + N-Acetyl-L-glutamate (R00259, EC 2.3.1.1). Catalysed by N-acetylglutamate synthase: NAGS (123247932).
N-Acetylornithine => L-Ornithine. N-Acetylornithine + H2O <=> Acetate + L-Ornithine (R00669, EC 3.5.1.14). Catalysed by aminoacylase: 123246081.
L-Glutamate <=> Ammonia. L-Glutamate + NAD+ + H2O <=> 2-Oxoglutarate + Ammonia + NADH + H+ (R00243, EC 1.4.1.3). Catalysed by glutamate dehydrogenase (NAD(P)+): GLUD1 (123238260), 123255579.
L-Glutamate <=> Ammonia. L-Glutamate + NADP+ + H2O <=> 2-Oxoglutarate + Ammonia + NADPH + H+ (R00248, EC 1.4.1.3). Catalysed by glutamate dehydrogenase (NAD(P)+): GLUD1, 123255579.
L-Arginine <=> L-Citrulline. 2 L-Arginine + 4 Oxygen + 3 NADPH + 3 H+ <=> 2 Nitric oxide + 2 L-Citrulline + 3 NADP+ + 4 H2O (R00557, EC 1.14.13.39). Catalysed by nitric-oxide synthase, brain: NOS1 (123256892); nitric-oxide synthase, inducible: NOS2 (123247380); nitric-oxide synthase, endothelial: NOS3 (123250621).
L-Glutamine => Ammonia. L-Glutamine + H2O <=> L-Glutamate + Ammonia (R00256, EC 3.5.1.2, 6.3.5.5). Catalysed by glutaminase: GLS (123242152), GLS2 (123250613); carbamoyl-phosphate synthase / aspartate carbamoyltransferase / dihydroorotase: CAD.
2-Oxoglutarate => L-Glutamate. L-Alanine + 2-Oxoglutarate <=> Pyruvate + L-Glutamate (R00258, EC 2.6.1.2). Catalysed by alanine transaminase: GPT (123232000), GPT2 (123237326).
2-Oxoglutarate => L-Glutamate. L-Aspartate + 2-Oxoglutarate <=> Oxaloacetate + L-Glutamate (R00355, EC 2.6.1.1). Catalysed by aspartate aminotransferase, cytoplasmic: GOT1L1 (123234866), GOT1 (123238253); aspartate aminotransferase, mitochondrial: GOT2 (123236714).

## Compounds on the reference map, across all species
CO2; Ammonia; L-Glutamate; 2-Oxoglutarate; L-Aspartate; L-Arginine; L-Glutamine; L-Ornithine; Urea; Fumarate; Carbamoyl phosphate; HCO3-; L-Citrulline; N-Acetylornithine; N-Acetyl-L-glutamate; Urea-1-carboxylate; N-Acetyl-L-glutamate 5-semialdehyde; N-(L-Arginino)succinate; N-Acetyl-L-glutamate 5-phosphate; N-Acetyl-L-citrulline; LysW-L-glutamate; LysW-L-glutamyl 5-phosphate; LysW-L-glutamate 5-semialdehyde; LysW-L-ornithine

## Modules complete in this genome
Urea cycle (M00029)
Arginine biosynthesis, ornithine => arginine (M00844)

## Related pathways
Citrate cycle (TCA cycle); Pyrimidine metabolism; Alanine, aspartate and glutamate metabolism; Arginine and proline metabolism; D-Amino acid metabolism; Nitrogen metabolism
